Transport, Inner Membrane in Fluviicola taffensis DSM 16823
Subsystem of EMBL GEMs Fluviicola taffensis DSM 16823, a genome-scale metabolic model of Fluviicola taffensis DSM 16823. It holds 86 reactions and 25 genes.
The model file names no subsystems; reactions are grouped by the subsystem or pathway that their identifiers have in BiGG, VMH, KEGG or MetaCyc, so a group may be only a fragment of its pathway.

- 1,2-Diacyl-sn-glycerol (dihexadec-9-enoyl, n-C16:1) [periplasm] => 1,2-Diacyl-sn-glycerol (dihexadec-9-enoyl, n-C16:1) [cytosol]. 1,2 diacylglycerol transport via flipping (periplasm to cytoplasm, n-C16:1), no gene assigned.
- 2-dodecanoyl-sn-glycerol 3-phosphate [periplasm] => 2-dodecanoyl-sn-glycerol 3-phosphate [cytosol]. 2-Acyl-sn-glycero-3-phosphatidate (n-C12:0) transporter via facilitated diffusion (periplasm), no gene assigned.
- 2-tetradecanoyl-sn-glycerol 3-phosphate [periplasm] => 2-tetradecanoyl-sn-glycerol 3-phosphate [cytosol]. 2-Acyl-sn-glycero-3-phosphatidate (n-C14:0) transporter via facilitated diffusion (periplasm), no gene assigned.
- 2-hexadec-9-enoyl-sn-glycerol 3-phosphate [periplasm] => 2-hexadec-9-enoyl-sn-glycerol 3-phosphate [cytosol]. 2-Acyl-sn-glycero-3-phosphatidate (n-C16:1) transporter via facilitated diffusion (periplasm), no gene assigned.
- 2-octadecanoyl-sn-glycerol 3-phosphate [periplasm] => 2-octadecanoyl-sn-glycerol 3-phosphate [cytosol]. 2-Acyl-sn-glycero-3-phosphatidate (n-C18:0) transporter via facilitated diffusion (periplasm), no gene assigned.
- 2-octadec-11-enoyl-sn-glycerol 3-phosphate [periplasm] => 2-octadec-11-enoyl-sn-glycerol 3-phosphate [cytosol]. 2-Acyl-sn-glycero-3-phosphatidate (n-C18:1) transporter via facilitated diffusion (periplasm), no gene assigned.
- 2-Acyl-sn-glycero-3-phosphoethanolamine (n-C12:0) [periplasm] => 2-Acyl-sn-glycero-3-phosphoethanolamine (n-C12:0) [cytosol]. 2-Acyl-sn-glycero-3-phosphoethanolamine (n-C12:0) transporter via facilitated diffusion (periplasm), no gene assigned.
- 2-Acyl-sn-glycero-3-phosphoethanolamine (n-C14:1) [periplasm] => 2-Acyl-sn-glycero-3-phosphoethanolamine (n-C14:1) [cytosol]. 2-Acyl-sn-glycero-3-phosphoethanolamine (n-C14:1) transporter via facilitated diffusion (periplasm), no gene assigned.
- 2-Acyl-sn-glycero-3-phosphoethanolamine (n-C18:0) [periplasm] => 2-Acyl-sn-glycero-3-phosphoethanolamine (n-C18:0) [cytosol]. 2-Acyl-sn-glycero-3-phosphoethanolamine (n-C18:0) transporter via facilitated diffusion (periplasm), no gene assigned.
- 2-Acyl-sn-glycero-3-phosphoglycerol (n-C16:0) [periplasm] => 2-Acyl-sn-glycero-3-phosphoglycerol (n-C16:0) [cytosol]. 2-Acyl-sn-glycero-3-phosphoglycerol (n-C16:0) transporter via facilitated diffusion (periplasm), no gene assigned.
- 2-Acyl-sn-glycero-3-phosphoglycerol (n-C16:1) [periplasm] => 2-Acyl-sn-glycero-3-phosphoglycerol (n-C16:1) [cytosol]. 2-Acyl-sn-glycero-3-phosphoglycerol (n-C16:1) transporter via facilitated diffusion (periplasm), no gene assigned.
- H+ [periplasm] + 2-Dehydro-D-gluconate [periplasm] => H+ [cytosol] + 2-Dehydro-D-gluconate [cytosol]. 2DHGLCNkt tpp, no gene assigned.
- H+ [periplasm] + 3,4-Dihydroxybenzoate [periplasm] <=> H+ [cytosol] + 3,4-Dihydroxybenzoate [cytosol]. 3,4DHBZ1t LPAREN pp RPAREN, no gene assigned.
- H+ [periplasm] + 3-Oxoadipate [periplasm] <=> H+ [cytosol] + 3-Oxoadipate [cytosol]. 3OXOADPt LPAREN pp RPAREN, encoded by WP_013685450.1.
- Acetate [periplasm] + H+ [periplasm] <=> Acetate [cytosol] + H+ [cytosol]. Acetate reversible transport via proton symport (periplasm), encoded by WP_013688059.1.
- ATP [cytosol] + H2O [cytosol] + D-Alanyl-D-alanine [periplasm] => ADP [cytosol] + D-Alanyl-D-alanine [cytosol] + H+ [cytosol] + Phosphate [cytosol]. D-alanyl-D-alanine (DalaDala) transport via ABC system (periplasm), no gene assigned.
- ATP [cytosol] + H2O [cytosol] + Aerobactin [periplasm] => ADP [cytosol] + Aerobactin [cytosol] + H+ [cytosol] + Phosphate [cytosol]. Aerobactin transport via ABC system (periplasm), no gene assigned.
- Agmatine [cytosol] + L-Arginine [periplasm] <=> L-Arginine [cytosol] + Agmatine [periplasm]. Arginine/agmatine antiport (periplasm), no gene assigned.
- Arsenite [cytosol] + Sodium [periplasm] => Sodium [cytosol] + Arsenite [periplasm]. Arsenite transporter via sodium antiport (periplasm), encoded by WP_013687813.1.
- L-Aspartate [periplasm] + 2 H+ [periplasm] => L-Aspartate [cytosol] + 2 H+ [cytosol]. Aspartate transport via proton symport (2 H) (periplasm), encoded by WP_013688059.1.
- L-Aspartate [periplasm] + H+ [periplasm] => L-Aspartate [cytosol] + H+ [cytosol]. L-aspartate transport in via proton symport (periplasm), encoded by WP_013688367.1.
- ATP [cytosol] + H2O [cytosol] + Butanesulfonate [periplasm] => ADP [cytosol] + Butanesulfonate [cytosol] + H+ [cytosol] + Phosphate [cytosol]. Butanesulfonate transport via ABC system (periplasm), no gene assigned.
- Butyrate (n-C4:0) [periplasm] + H+ [periplasm] <=> Butyrate (n-C4:0) [cytosol] + H+ [cytosol]. Butyrate transport via proton symport, reversible (periplasm), no gene assigned.
- H+ [periplasm] + Benzoate [periplasm] => H+ [cytosol] + Benzoate [cytosol]. Benzoate transport in via proton symport (periplasm), encoded by WP_013688059.1.
- Cadmium [cytosol] + H+ [periplasm] + Potassium [periplasm] => H+ [cytosol] + Potassium [cytosol] + Cadmium [periplasm]. Cadmium (Cd+2) transport out via proton antiport (periplasm), encoded by (WP_013684886.1 and WP_013684906.1 and WP_013685647.1 and WP_013687313.1) or (WP_013684886.1 and WP_013684906.1 and WP_013686479.1 and WP_013687313.1).
- ATP [cytosol] + H2O [cytosol] + Cys-Gly [periplasm] => ADP [cytosol] + Cys-Gly [cytosol] + H+ [cytosol] + Phosphate [cytosol]. L-Cysteinylglycine (Cys-Gly) transport via ABC system (periplasm), no gene assigned.
- CO2 [periplasm] <=> CO2 [cytosol]. CO2 transporter via diffusion (periplasm), spontaneous (no gene).
- Co2+ [cytosol] + H+ [periplasm] + Potassium [periplasm] => H+ [cytosol] + Potassium [cytosol] + Co2+ [periplasm]. Cobalt transport out via proton antiporter (periplasm), encoded by (WP_013684886.1 and WP_013684906.1 and WP_013685647.1 and WP_013687313.1) or (WP_013684886.1 and WP_013684906.1 and WP_013686479.1 and WP_013687313.1).
- H+ [periplasm] + D Arabinose [cytosol] => H+ [cytosol] + D Arabinose [periplasm]. D-arabinose transport via proton antiport (periplasm), encoded by WP_013684893.1.
- Ethanol [periplasm] <=> Ethanol [cytosol]. Ethanol reversible transport via diffusion (periplasm), spontaneous (no gene).
- Fe2+ [cytosol] + H+ [periplasm] + Potassium [periplasm] => H+ [cytosol] + Potassium [cytosol] + Fe2+ [periplasm]. Iron(II) transport out via antiport (periplasm), encoded by (WP_013684886.1 and WP_013684906.1 and WP_013685647.1 and WP_013687313.1) or (WP_013684886.1 and WP_013684906.1 and WP_013686479.1 and WP_013687313.1).
- Fumarate [periplasm] + 2 H+ [periplasm] => Fumarate [cytosol] + 2 H+ [cytosol]. Fumarate transport via proton symport (2 H) (periplasm), encoded by WP_013688059.1.
- D-Glucuronate [periplasm] + H+ [periplasm] <=> D-Glucuronate [cytosol] + H+ [cytosol]. D-glucuronate transport via proton symport, reversible (periplasm), no gene assigned.
- L-Glutamate [periplasm] + H+ [periplasm] <=> L-Glutamate [cytosol] + H+ [cytosol]. L-glutamate transport via proton symport, reversible (periplasm), encoded by WP_013688367.1.
- Phosphate [cytosol] + Glycerol 3-phosphate [periplasm] => Glycerol 3-phosphate [cytosol] + Phosphate [periplasm]. Glycerol-3-phosphate : phosphate antiporter (periplasm), no gene assigned.
- Glycerol [cytosol] <=> Glycerol [periplasm]. Glycerol transport via channel (periplasm), spontaneous (no gene).
- Guanine [periplasm] <=> Guanine [cytosol]. Guanine transport via diffusion (periplasm), no gene assigned.
- H2O [periplasm] <=> H2O [cytosol]. H2O transport via diffusion (periplasm), encoded by WP_013687069.1 (can also be spontaneous).
- H2 [periplasm] <=> H2 [cytosol]. Hydrogen transport diffusion (periplasm), spontaneous (no gene).
- H+ [periplasm] + Hexanoate (n-C6:0) [periplasm] <=> H+ [cytosol] + Hexanoate (n-C6:0) [cytosol]. Hexanoate transport via proton symport, reversible (periplasm), no gene assigned.
- Hypoxanthine [periplasm] <=> Hypoxanthine [cytosol]. Hypoxanthine transport (periplasm), no gene assigned.
- H+ [periplasm] + L-Isoleucine [periplasm] <=> H+ [cytosol] + L-Isoleucine [cytosol]. L-isoleucine reversible transport via proton symport (periplasm), no gene assigned.
- Myo-Inositol [periplasm] + Sodium [periplasm] => Myo-Inositol [cytosol] + Sodium [cytosol]. Na+/myo-inositol symporter (periplasm), encoded by WP_013688602.1.
- ATP [cytosol] + H2O [cytosol] + KDO(2)-lipid IV(A) [cytosol] => ADP [cytosol] + H+ [cytosol] + Phosphate [cytosol] + KDO(2)-lipid IV(A) [periplasm]. KDO(2)-lipid IV A transport via ABC system (periplasm), encoded by WP_013686778.1 or WP_013686992.1.
- L-alanine-L-glutamate [periplasm] + H+ [periplasm] => L-alanine-L-glutamate [cytosol] + H+ [cytosol]. L-alanyl-L-glutamate transport in via proton symport (periplasm), encoded by WP_013687143.1 or WP_013687144.1.
- 2 H+ [periplasm] + D-Malate [periplasm] => 2 H+ [cytosol] + D-Malate [cytosol]. D-Malate transport via proton symport (2 H) (periplasm), encoded by WP_013688059.1.
- 2 H+ [periplasm] + L-Malate [periplasm] => 2 H+ [cytosol] + L-Malate [cytosol]. Malate transport via proton symport (2 H) (periplasm), encoded by WP_013688059.1.
- Methanol [periplasm] <=> Methanol [cytosol]. Methanol reversible transport via diffusion (periplasm), spontaneous (no gene).
- Nickel [cytosol] + H+ [periplasm] + Potassium [periplasm] => H+ [cytosol] + Potassium [cytosol] + Nickel [periplasm]. Nickel transport out via antiport (periplasm), encoded by (WP_013684886.1 and WP_013684906.1 and WP_013685647.1 and WP_013687313.1) or (WP_013684886.1 and WP_013684906.1 and WP_013686479.1 and WP_013687313.1).
- 2 H+ [periplasm] + Oxaloacetate [periplasm] => 2 H+ [cytosol] + Oxaloacetate [cytosol]. Oxaloacetate transport via proton symport 2 H  periplasm, encoded by WP_013688059.1.
- 2 H+ [periplasm] + Orotate [periplasm] => 2 H+ [cytosol] + Orotate [cytosol]. Orotate transport via proton symport (2 H) (periplasm), encoded by WP_013688059.1.
- Formate [cytosol] + Oxalate [periplasm] <=> Oxalate [cytosol] + Formate [periplasm]. Oxalate:Formate antiporter (periplasm), no gene assigned.
- ATP [cytosol] + H2O [cytosol] + 1,2-didodecanoyl-sn-glycerol 3-phosphate [cytosol] => ADP [cytosol] + H+ [cytosol] + Phosphate [cytosol] + 1,2-didodecanoyl-sn-glycerol 3-phosphate [periplasm]. Phosphatidate transport via ABC system (n-C12:0, periplasm), encoded by WP_013686778.1 or WP_013686992.1.
- ATP [cytosol] + H2O [cytosol] + 1,2-ditetradecanoyl-sn-glycerol 3-phosphate [cytosol] => ADP [cytosol] + H+ [cytosol] + Phosphate [cytosol] + 1,2-ditetradecanoyl-sn-glycerol 3-phosphate [periplasm]. Phosphatidate transport via ABC system (n-C14:0, periplasm), encoded by WP_013686778.1 or WP_013686992.1.
- ATP [cytosol] + H2O [cytosol] + 1,2-dihexadecanoyl-sn-glycerol 3-phosphate [cytosol] => ADP [cytosol] + H+ [cytosol] + Phosphate [cytosol] + 1,2-dihexadecanoyl-sn-glycerol 3-phosphate [periplasm]. Phosphatidate transport via ABC system (n-C16:0, periplasm), encoded by WP_013686778.1 or WP_013686992.1.
- ATP [cytosol] + H2O [cytosol] + 1,2-dihexadec-9-enoyl-sn-glycerol 3-phosphate [cytosol] => ADP [cytosol] + H+ [cytosol] + Phosphate [cytosol] + 1,2-dihexadec-9-enoyl-sn-glycerol 3-phosphate [periplasm]. Phosphatidate transport via ABC system (n-C16:1, periplasm), encoded by WP_013686778.1 or WP_013686992.1.
- ATP [cytosol] + H2O [cytosol] + 1,2-dioctadecanoyl-sn-glycerol 3-phosphate [cytosol] => ADP [cytosol] + H+ [cytosol] + Phosphate [cytosol] + 1,2-dioctadecanoyl-sn-glycerol 3-phosphate [periplasm]. Phosphatidate transport via ABC system (n-C18:0, periplasm), encoded by WP_013686778.1 or WP_013686992.1.
- ATP [cytosol] + H2O [cytosol] + 1,2-dioctadec-11-enoyl-sn-glycerol 3-phosphate [cytosol] => ADP [cytosol] + H+ [cytosol] + Phosphate [cytosol] + 1,2-dioctadec-11-enoyl-sn-glycerol 3-phosphate [periplasm]. Phosphatidate transport via ABC system (n-C18:1, periplasm), encoded by WP_013686778.1 or WP_013686992.1.
- ATP [cytosol] + H2O [cytosol] + Phosphatidylethanolamine (didodecanoyl, n-C12:0) [cytosol] => ADP [cytosol] + H+ [cytosol] + Phosphate [cytosol] + Phosphatidylethanolamine (didodecanoyl, n-C12:0) [periplasm]. Phosphatidylethanolamine transport via ABC system (n-C12:0, periplasm), encoded by WP_013686778.1 or WP_013686992.1 or WP_013687572.1.
- ATP [cytosol] + H2O [cytosol] + Phosphatidylethanolamine (ditetradecanoyl, n-C14:0) [cytosol] => ADP [cytosol] + H+ [cytosol] + Phosphate [cytosol] + Phosphatidylethanolamine (ditetradecanoyl, n-C14:0) [periplasm]. Phosphatidylethanolamine transport via ABC system (n-C14:0, periplasm), encoded by WP_013686778.1 or WP_013686992.1.
- ATP [cytosol] + H2O [cytosol] + Phosphatidylethanolamine (ditetradec-7-enoyl, n-C14:1) [cytosol] => ADP [cytosol] + H+ [cytosol] + Phosphate [cytosol] + Phosphatidylethanolamine (ditetradec-7-enoyl, n-C14:1) [periplasm]. Phosphatidylethanolamine transport via ABC system (n-C14:1, periplasm), encoded by WP_013686778.1 or WP_013686992.1.
- ATP [cytosol] + H2O [cytosol] + Phosphatidylethanolamine (dihexadecanoyl, n-C16:0) [cytosol] => ADP [cytosol] + H+ [cytosol] + Phosphate [cytosol] + Phosphatidylethanolamine (dihexadecanoyl, n-C16:0) [periplasm]. Phosphatidylethanolamine transport via ABC system (n-C16:0, periplasm), encoded by WP_013686778.1 or WP_013686992.1 or WP_013687572.1.
- ATP [cytosol] + H2O [cytosol] + Phosphatidylethanolamine (dihexadec-9enoyl, n-C16:1) [cytosol] => ADP [cytosol] + H+ [cytosol] + Phosphate [cytosol] + Phosphatidylethanolamine (dihexadec-9enoyl, n-C16:1) [periplasm]. Phosphatidylethanolamine transport via ABC system (n-C16:1, periplasm), encoded by WP_013686778.1 or WP_013686992.1 or WP_013687572.1.
- ATP [cytosol] + H2O [cytosol] + Phosphatidylethanolamine (dioctadecanoyl, n-C18:0) [cytosol] => ADP [cytosol] + H+ [cytosol] + Phosphate [cytosol] + Phosphatidylethanolamine (dioctadecanoyl, n-C18:0) [periplasm]. Phosphatidylethanolamine transport via ABC system (n-C18:0, periplasm), encoded by WP_013686778.1 or WP_013686992.1 or WP_013687572.1.
- ATP [cytosol] + H2O [cytosol] + Phosphatidylethanolamine (dioctadec-11-enoyl, n-C18:1) [cytosol] => ADP [cytosol] + H+ [cytosol] + Phosphate [cytosol] + Phosphatidylethanolamine (dioctadec-11-enoyl, n-C18:1) [periplasm]. Phosphatidylethanolamine transport via ABC system (n-C18:1, periplasm), encoded by WP_013686778.1 or WP_013686992.1 or WP_013687572.1.
- ATP [cytosol] + H2O [cytosol] + Phosphatidylglycerol (dihexadecanoyl, n-C16:0) [cytosol] => ADP [cytosol] + H+ [cytosol] + Phosphate [cytosol] + Phosphatidylglycerol (dihexadecanoyl, n-C16:0) [periplasm]. Phosphatidylglycerol transport via ABC system (n-C16:0, periplasm), encoded by WP_013686778.1 or WP_013686992.1.
- ATP [cytosol] + H2O [cytosol] + Phosphatidylglycerophosphate (dihexadec-9-enoyl, n-C16:1) [cytosol] => ADP [cytosol] + H+ [cytosol] + Phosphate [cytosol] + Phosphatidylglycerophosphate (dihexadec-9-enoyl, n-C16:1) [periplasm]. Phosphatidylglycerophosphate transport via ABC system (n-C16:1, periplasm), encoded by WP_013686778.1 or WP_013686992.1 or WP_013687572.1.
- ATP [cytosol] + H2O [cytosol] + Protoheme [cytosol] => ADP [cytosol] + H+ [cytosol] + Phosphate [cytosol] + Protoheme [periplasm]. Protoheme transport via ABC system (periplasm) (EC 3.6.3.41), encoded by WP_013685436.1 and WP_013688177.1 and WP_013688754.1.
- H+ [periplasm] + Propionate (n-C3:0) [periplasm] => H+ [cytosol] + Propionate (n-C3:0) [cytosol]. H+/Propionate symporter (periplasm), no gene assigned.
- ATP [cytosol] + H2O [cytosol] + L-Prolinylglycine [periplasm] => ADP [cytosol] + H+ [cytosol] + Phosphate [cytosol] + L-Prolinylglycine [cytosol]. L-Prolinylglycine (Pro-Gly) transport via ABC system (periplasm), no gene assigned.
- H+ [periplasm] + Pyruvate [periplasm] <=> H+ [cytosol] + Pyruvate [cytosol]. Pyruvate reversible transport via proton symport (periplasm), no gene assigned.
- ATP [cytosol] + H2O [cytosol] + D-Ribose [periplasm] => ADP [cytosol] + H+ [cytosol] + Phosphate [cytosol] + D-Ribose [cytosol]. D-ribose transport via ABC system (periplasm) (EC 3.6.3.17), encoded by WP_013686805.1.
- H+ [periplasm] + Shikimate [periplasm] => H+ [cytosol] + Shikimate [cytosol]. Shikimate transport in via proton symport (periplasm), encoded by WP_013685450.1.
- D-tartrate [periplasm] <=> D-tartrate [cytosol]. D Tartrate facilitated transport periplasm, no gene assigned.
- ATP [cytosol] + H2O [cytosol] + Taurine [periplasm] => ADP [cytosol] + H+ [cytosol] + Phosphate [cytosol] + Taurine [cytosol]. Taurine transport via ABC system (periplasm) (EC 3.6.3.36), no gene assigned.
- Toluene [periplasm] <=> Toluene [cytosol]. Toluene transport via diffusion, no gene assigned.
- H+ [periplasm] + L-Valine [periplasm] <=> H+ [cytosol] + L-Valine [cytosol]. L-valine reversible transport via proton symport (periplasm), no gene assigned.
- Zinc [cytosol] + H+ [periplasm] + Potassium [periplasm] => H+ [cytosol] + Potassium [cytosol] + Zinc [periplasm]. Zinc transport out via antiport (periplasm), encoded by (WP_013684886.1 and WP_013684906.1 and WP_013685647.1 and WP_013687313.1) or (WP_013684886.1 and WP_013684906.1 and WP_013686479.1 and WP_013687313.1).
- H+ [periplasm] + Arsenate [periplasm] <=> Arsenate [cytosol] + H+ [cytosol]. Arsenate reversible transport via symport (periplasm), encoded by WP_013687080.1.
- Arsenate [cytosol] + Sodium [periplasm] => Sodium [cytosol] + Arsenate [periplasm]. Arsenate transporter via sodium antiport (periplasm), encoded by WP_013687813.1.
- ATP [cytosol] + H2O [cytosol] + L-Cysteine [periplasm] => ADP [cytosol] + L-Cysteine [cytosol] + H+ [cytosol] + Phosphate [cytosol]. L-cysteine uptake via ABC system (periplasm) (EC 3.6.3.21), no gene assigned.
- L-Cysteine [cytosol] => L-Cysteine [periplasm]. L-cysteine export via facilitated transport, encoded by WP_083800520.1.
- H+ [cytosol] + Indole [cytosol] => H+ [periplasm] + Indole [periplasm]. Indole transport via proton symport, irreversible (periplasm), encoded by WP_013685177.1 or (WP_013685177.1 and WP_013688591.1).
- H+ [periplasm] + Indole [periplasm] <=> H+ [cytosol] + Indole [cytosol]. Indole transport via proton symport, reversible (periplasm), no gene assigned.
- 2 H+ [periplasm] + Succinate [periplasm] => 2 H+ [cytosol] + Succinate [cytosol]. Succinate transport via proton symport (2 H) (periplasm), encoded by WP_013688059.1.
- Succinate [cytosol] + H+ [periplasm] => H+ [cytosol] + Succinate [periplasm]. Succinate transport out via proton antiport (periplasm), no gene assigned.